(R)-pantothenate biosynthesis in Catenovulum maritimum

Class: Cofactor biosynthesis. Proteins placed by automatic annotation (unreviewed entries).

Sub-pathway: (R)-pantoate from 3-methyl-2-oxobutanoate
Step 1 of 2: 3-methyl-2-oxobutanoate hydroxymethyltransferase (EC 2.1.2.11). Genes: panB (XM47_09880, A0A0J8JL94)
  (6R)-5,10-methylene-5,6,7,8-tetrahydrofolate + 3-methyl-2-oxobutanoate + H2O = 2-dehydropantoate + (6S)-5,6,7,8-tetrahydrofolate [RHEA:11824]

Sub-pathway: (R)-pantothenate from (R)-pantoate and beta-alanine
Step 1 of 1: pantoate--beta-alanine ligase (AMP-forming) (EC 6.3.2.1). Genes: panC (XM47_04385, A0A0J8GYC5)
  (R)-pantoate + beta-alanine + ATP = (R)-pantothenate + AMP + diphosphate + H(+) [RHEA:10912]
